S-adenosyl-L-methionine biosynthesis

Organism: Solanum pennellii
Source: SpennelliiCyc enzyme list, placed on PMN pathways by enzyme name (computationally predicted pathway/genome database)

Identifier: SAM-PWY
Synonyms: S-adenosylmethionine biosynthesis
Pathway class: S-adenosyl-L-methionine Biosynthesis
Part of: L-methionine salvage cycle I (bacteria and plants); L-methionine salvage cycle II (plants)
Linked pathways: L-methionine -> L-methionine biosynthesis I
Evidence in the reference record: experimental

Summary (from the reference record of this pathway):
The biosynthesis of S-adenosylmethionine (SAM), an important methyl donor, is from methionine. The condensation of methionine and ATP results in a positively charged and thus active sulfonium ion in SAM, and consequently the bounded methyl group can be easily transferred to methyl acceptors.

Reactions in order:
1. ATP + L-methionine + H2O => S-adenosyl-L-methionine + phosphate + diphosphate (EC 2.5.1.6; S-ADENMETSYN-RXN)
   enzyme: methionine adenosyltransferase, encoded by Sopen01g044520, Sopen12g033740, Sopen09g003100, Sopen10g033420

Genes (4): Sopen01g044520, Sopen12g033740, Sopen09g003100, Sopen10g033420
